# EPHB1
Organism: Callithrix jacchus

Ligands in cell-cell communication lists:
EFNA4: listed by ConnectomeDB2025; inferred from the human pair; PMID 22568954
EFNB2: listed by ConnectomeDB2025; inferred from the human pair; PMID 15777695, 22568954, 8559144
EFNB3: listed by ConnectomeDB2025; inferred from the human pair; PMID 22568954, 25100946